ABC transporters - Bdellovibrio reynosensis
KEGG pathway brey02010
Organism: Bdellovibrio reynosensis (Prokaryotes > Bacteria > Bdellovibrionota > Bdellovibrio)
Projected from a reference pathway through KEGG orthologs, so not all of it need apply to this organism.
Only part of this genome's gene assignments is listed here.
Class: Environmental Information Processing > Membrane transport

The ATP-binding cassette (ABC) transporters form one of the largest known protein families, and are widespread in bacteria, archaea, and eukaryotes. They couple ATP hydrolysis to active transport of a wide variety of substrates such as ions, sugars, lipids, sterols, peptides, proteins, and drugs. The structure of a prokaryotic ABC transporter usually consists of three components; typically two integral membrane proteins each having six transmembrane segments, two peripheral proteins that bind and hydrolyze ATP, and a periplasmic (or lipoprotein) substrate-binding protein. Many of the genes for the three components form operons as in fact observed in many bacterial and archaeal genomes. On the other hand, in a typical eukaryotic ABC transporter, the membrane spanning protein and the ATP-binding protein are fused, forming a multi-domain protein with the membrane-spanning domain (MSD) and the nucleotide-binding domain (NBD).

Interactions and regulation (reference wiring, genes placed by orthology)
  Orthophosphate is linked to the complex of pstB + pstA + pstC + MNR06_04825 [pstS] (relation type not given).
  Orthophosphoric monoester is linked to phnD (relation type not given).
  Lipo-oligosaccharide is linked to the complex of MNR06_11265 [nodI] + MNR06_11260 [nodJ] (relation type not given).
  Spermidine/Putrescine is linked to MNR06_05955 [potA] (relation type not given).
  Lipoprotein is linked to the complex of MNR06_05555 [lolD] + MNR06_04350 [lolC_E_F]/MNR06_05560 [lolC_E_F] (relation type not given).
  Lipopolysaccharide is linked to the complex of lptB + lptG (relation type not given).
  Maltose/Maltodextrin is linked to MNR06_13250 [msmX] (relation type not given).
  Galactose oligosaccharide/Cyclomaltodextrin/Maltodextrin is linked to the complex of MNR06_13250 [msmX] + MNR06_13255 [ganQ] (relation type not given).
  L-Valine/L-Leucine/L-Isoleucine is linked to the complex of MNR06_14345 [livF] + MNR06_14350 [livG] + MNR06_14355 [livM] + MNR06_14360 [livH] + MNR06_14365 [livK] (relation type not given).
  Melibiose/Raffinose/Isomaltotriose is linked to MNR06_13250 [msmX] (relation type not given).
  Mannitol/D-Sorbitol is linked to MNR06_13250 [msmX] (relation type not given).
  Sucrose/Maltose/alpha,alpha-Trehalose is linked to MNR06_13250 [msmX] (relation type not given).
  Oligopeptide is linked to MNR06_00630 [oppB] (relation type not given).
  Cellobiose is linked to MNR06_13250 [msmX] (relation type not given).
  alpha-1,5-L-Arabinobiose/alpha-1,5-L-Arabinotriose/alpha-1,5-L-Arabinotetraose is linked to MNR06_13250 [msmX] (relation type not given).
  Chitobiose is linked to MNR06_13250 [msmX] (relation type not given).
  Phospholipid is linked to the complex of MNR06_04360 [mlaF] group (MNR06_04360 [mlaF], MNR06_12345 [mlaF], MNR06_12355 [mlaF], MNR06_14215 [mlaF], MNR06_15505 [mlaF]) + MNR06_04365 [mlaE] group (MNR06_04365 [mlaE], MNR06_12360 [mlaE], MNR06_12365 [mlaE], MNR06_14220 [mlaE], MNR06_15500 [mlaE]) + MNR06_04355 [mlaD] group (MNR06_04355 [mlaD], MNR06_12370 [mlaD], MNR06_14210 [mlaD], MNR06_15510 [mlaD]) (relation type not given).
  D-Glucose/D-Mannose is linked to MNR06_13250 [msmX] (relation type not given).
  Adenosine/Inosine/Uridine is linked to the complex of MNR06_09890 [bmpA] + MNR06_09905 [nupC] + MNR06_09895 [nupA] + MNR06_09900 [nupB] (relation type not given).

Genes
  MNR06_14350: ABC transporter ATP-binding protein [K01995]
  MNR06_14345: ABC transporter ATP-binding protein [K01996]
  MNR06_14360: branched-chain amino acid ABC transporter permease [K01997]
  MNR06_14355: branched-chain amino acid ABC transporter permease [K01998]
  MNR06_14365: ABC transporter substrate-binding protein [K01999]
  pstB (MNR06_04810): phosphate ABC transporter ATP-binding protein PstB [K02036; EC 7.3.2.1]
  pstC (MNR06_04820): phosphate ABC transporter permease subunit PstC [K02037]
  pstA (MNR06_04815): phosphate ABC transporter permease PstA [K02038]
  MNR06_04825: PstS family phosphate ABC transporter substrate-binding protein [K02040]
  phnD (MNR06_08250): phosphate\/phosphite\/phosphonate ABC transporter substrate-binding protein [K02044]
  MNR06_04360: ATP-binding cassette domain-containing protein [K02065]
  MNR06_12345: ABC transporter ATP-binding protein [K02065]
  MNR06_12355: ABC transporter ATP-binding protein [K02065]
  MNR06_14215: ABC transporter ATP-binding protein [K02065]
  MNR06_15505: ABC transporter ATP-binding protein [K02065]
  MNR06_04365: ABC transporter permease [K02066]
  MNR06_12360: ABC transporter permease [K02066]
  MNR06_12365: ABC transporter permease [K02066]
  MNR06_14220: ABC transporter permease [K02066]
  MNR06_15500: ABC transporter permease [K02066]
  MNR06_04355: MlaD family protein [K02067]
  MNR06_12370: MlaD family protein [K02067]
  MNR06_14210: MlaD family protein [K02067]
  MNR06_15510: MlaD family protein [K02067]
  lptB (MNR06_08335): LPS export ABC transporter ATP-binding protein [K06861; EC 7.5.2.5]
  MNR06_09890: BMP family ABC transporter substrate-binding protein [K07335]
  MNR06_11260: ABC transporter permease [K09694]
  MNR06_11265: ABC transporter ATP-binding protein [K09695]
  MNR06_04350: ABC transporter permease [K09808]
  MNR06_05560: ABC transporter permease [K09808]
  MNR06_05555: ABC transporter ATP-binding protein [K09810; EC 7.6.2.-]
  ftsE (MNR06_12670): cell division ATP-binding protein FtsE [K09812]
  MNR06_13250: ABC transporter ATP-binding protein [K10112; EC 7.5.2.-]
  MNR06_05955: ABC transporter ATP-binding protein [K11072; EC 7.6.2.11]
  MNR06_12630: ABC transporter ATP-binding protein/permease [K11085; EC 7.5.2.6]
  lptG (MNR06_00435): LPS export ABC transporter permease LptG [K11720]
  MNR06_10240: peptide-binding protein [K13893]
  MNR06_10235: ABC transporter permease subunit [K13894]
  MNR06_10230: ABC transporter permease subunit [K13895]
  MNR06_00630: ABC transporter permease [K15581]
  MNR06_13255: ABC transporter permease subunit [K15772]
  MNR06_15590: ABC transporter ATP-binding protein\/permease [K18889]
  MNR06_15585: ABC transporter ATP-binding protein\/permease [K18890]
  MNR06_09900: ABC transporter permease [K23535]
  MNR06_09905: ABC transporter permease [K23536]
  MNR06_09895: ABC transporter ATP-binding protein [K23537]
